Methane metabolism in unclassified Oscillospiraceae (metagenomic species pangenome msp_0605)
Subsystem of Gut microbiome atlas model msp_0605, a genome-scale metabolic model of unclassified Oscillospiraceae (metagenomic species pangenome msp_0605). It holds 5 reactions.
The model file names no subsystems; reactions are grouped by the subsystem or pathway that their identifiers have in BiGG, VMH, KEGG or MetaCyc, so a group may be only a fragment of its pathway.

1. rxn03644, EC 5.-.-.-
   D-arabino-6-Phospho-hex-3-ulose <=> D-fructose-6-phosphate  (cytosol)

2. ATP:D-fructose-6-phosphate 1-phosphotransferase (rxn00545), EC 2.7.1.11
   ATP + D-fructose-6-phosphate => ADP + D-fructose-1,6-bisphosphate  (cytosol)

3. D-Fructose-1,6-bisphosphate D-glyceraldehyde-3-phosphate-lyase (rxn00786), EC 4.1.2.13
   D-fructose-1,6-bisphosphate <=> Glycerone-phosphate + Glyceraldehyde3-phosphate  (cytosol)

4. rxn07849, EC 1.2.99.5
   H2O + Formylmethanofuran <=> Formate + Methanofuran  (cytosol)

5. Formate:NADP+ oxidoreductase (rxn00103), EC 1.2.1.43
   NADP + Formate => NADPH + CO2  (cytosol)